Organism: Segniliparus rugosus ATCC BAA-974. Proteins placed by automatic annotation (unreviewed entries).

Sub-pathway: L-leucine from 3-methyl-2-oxobutanoate
Step 1 of 4: 2-isopropylmalate synthase (EC 2.3.3.13). Genes: leuA (HMPREF9336_02953, E5XTY1)
  3-methyl-2-oxobutanoate + acetyl-CoA + H2O = (2S)-2-isopropylmalate + CoA + H(+) [RHEA:21524]
Step 2 of 4: 3-isopropylmalate dehydratase (EC 4.2.1.33). Genes: leuC (HMPREF9336_02632, E5XT10), leuD (HMPREF9336_02633, E5XT11)
  (2R,3S)-3-isopropylmalate = (2S)-2-isopropylmalate [RHEA:32287]
Step 4 of 4: branched-chain-amino-acid transaminase (EC 2.6.1.42). Genes: HMPREF9336_00735 (E5XML5)
  L-isoleucine + 2-oxoglutarate = (S)-3-methyl-2-oxopentanoate + L-glutamate [RHEA:24801]
  L-valine + 2-oxoglutarate = 3-methyl-2-oxobutanoate + L-glutamate [RHEA:24813]
  L-leucine + 2-oxoglutarate = 4-methyl-2-oxopentanoate + L-glutamate [RHEA:18321]

Pathway: L-leucine biosynthesis (amino-acid biosynthesis) in Segniliparus rugosus ATCC BAA-974.
